# Cobalamin transport and metabolism - Desulfuromonas soudanensis
KEGG pathway des04980
Organism: Desulfuromonas soudanensis (Prokaryotes > Bacteria > Thermodesulfobacteriota > Desulfuromonas)
Derived from the reference map by orthology, which does not show that the pathway is active here.
Class: Organismal Systems > Digestive system

Interactions and regulation (reference wiring, genes placed by orthology)
- Key: -> activation, -| inhibition, => induced expression, =| repressed expression, --- binding, -+- dissociation, ..> indirect effect, -/- lost interaction, ... state change.
- Cobamide coenzyme -> DSOUD_0023 [MUT]
- Cobamide coenzyme --- DSOUD_0024 [MMAA]
- DSOUD_0024 [MMAA] --- DSOUD_0023 [MUT]

Genes
- DSOUD_0024: methylmalonyl-CoA mutase metallochaperone MeaB [K07588; EC 3.6.5.-]
- DSOUD_0023: methylmalonyl-CoA mutase [K01847; EC 5.4.99.2]
- metH (DSOUD_0654): methionine synthase (B12-dependent) [K00548; EC 2.1.1.13]
